Organism: Triticum aestivum
Source: MapMan bin assignment (PLAZA 5.0)

Genes assigned to this bin (6):
LOC123149361, LOC123159297, LOC123165791, LOC123166512, LOC543094, LOC780685

MapMan bin: Redox homeostasis > tocopherol biosynthesis > homogentisate phytyltransferase (VTE2/HPT)
Identifier: 10.6.3
Parent bin: Redox homeostasis > tocopherol biosynthesis
